EMBL GEMs Aquaspirillum serpens DSM 68: Cell Envelope Biosynthesis
Organism: Aquaspirillum serpens DSM 68
109 reactions and 42 genes.
The model file names no subsystems; reactions are grouped by the subsystem or pathway that their identifiers have in BiGG, VMH, KEGG or MetaCyc, so a group may be only a fragment of its pathway.

1. 3-oxoacyl-[acyl-carrier-protein] reductase (n-C4:0), EC 1.1.1.100
   Acetoacetyl-ACP + H+ + Nicotinamide adenine dinucleotide phosphate - reduced <-> (3R)-3-Hydroxyacyl-[acyl-carrier protein] + Nicotinamide adenine dinucleotide phosphate  (cytosol)
   Genes: WP_022652795.1 or WP_022652986.1 or WP_022653361.1 or WP_027405179.1

2. 3-hydroxyacyl-[acyl-carrier-protein] dehydratase (n-C4:0), EC 4.2.1.58
   (3R)-3-Hydroxyacyl-[acyl-carrier protein] -> But-2-enoyl-[acyl-carrier protein] + H2O  (cytosol)
   Genes: WP_022653111.1

3. Enoyl-[acyl-carrier-protein] reductase (NADH) (n-C4:0), EC 2.3.1.-
   But-2-enoyl-[acyl-carrier protein] + H+ + Nicotinamide adenine dinucleotide - reduced -> Butyryl-ACP (n-C4:0ACP) + Nicotinamide adenine dinucleotide  (cytosol)
   Genes: WP_022652575.1

4. 3-oxoacyl-[acyl-carrier-protein] synthase (n-C6:0), EC 2.3.1.86
   Butyryl-ACP (n-C4:0ACP) + H+ + Malonyl-[acyl-carrier protein] -> 3-Oxohexanoyl-[acyl-carrier protein] + Acyl carrier protein + CO2  (cytosol)
   Genes: WP_022652984.1 or WP_022652988.1

5. 3-oxoacyl-[acyl-carrier-protein] reductase (n-C6:0), EC 2.3.1.86
   3-Oxohexanoyl-[acyl-carrier protein] + H+ + Nicotinamide adenine dinucleotide phosphate - reduced <-> (R)-3-Hydroxyhexanoyl-[acyl-carrier protein] + Nicotinamide adenine dinucleotide phosphate  (cytosol)
   Genes: WP_022652795.1 or WP_022652986.1 or WP_022653361.1 or WP_027405179.1

6. 3-hydroxyacyl-[acyl-carrier-protein] dehydratase (n-C6:0), EC 4.2.1.59
   (R)-3-Hydroxyhexanoyl-[acyl-carrier protein] -> H2O + Trans-Hex-2-enoyl-[acyl-carrier protein]  (cytosol)
   Genes: WP_022653111.1

7. Enoyl-[acyl-carrier-protein] reductase (NADH) (n-C6:0), EC 2.3.1.-
   H+ + Nicotinamide adenine dinucleotide - reduced + Trans-Hex-2-enoyl-[acyl-carrier protein] -> Hexanoyl-ACP (n-C6:0ACP) + Nicotinamide adenine dinucleotide  (cytosol)
   Genes: WP_022652575.1

8. 3-oxoacyl-[acyl-carrier-protein] synthase (n-C8:0), EC 2.3.1.86
   H+ + Hexanoyl-ACP (n-C6:0ACP) + Malonyl-[acyl-carrier protein] -> 3-Oxooctanoyl-[acyl-carrier protein] + Acyl carrier protein + CO2  (cytosol)
   Genes: WP_022652984.1 or WP_022652988.1

9. 3-oxoacyl-[acyl-carrier-protein] reductase (n-C8:0), EC 2.3.1.86
   3-Oxooctanoyl-[acyl-carrier protein] + H+ + Nicotinamide adenine dinucleotide phosphate - reduced <-> (R)-3-Hydroxyoctanoyl-[acyl-carrier protein] + Nicotinamide adenine dinucleotide phosphate  (cytosol)
   Genes: WP_022652795.1 or WP_022652986.1 or WP_022653361.1 or WP_027405179.1

10. 3-hydroxyacyl-[acyl-carrier-protein] dehydratase (n-C8:0), EC 4.2.1.59
   (R)-3-Hydroxyoctanoyl-[acyl-carrier protein] -> H2O + Trans-Oct-2-enoyl-[acyl-carrier protein]  (cytosol)
   Genes: WP_022653111.1

11. Enoyl-[acyl-carrier-protein] reductase (NADH) (n-C8:0), EC 2.3.1.-
   H+ + Nicotinamide adenine dinucleotide - reduced + Trans-Oct-2-enoyl-[acyl-carrier protein] -> Nicotinamide adenine dinucleotide + Octanoyl-ACP (n-C8:0ACP)  (cytosol)
   Genes: WP_022652575.1

12. 3-oxoacyl-[acyl-carrier-protein] synthase (n-C10:0), EC 2.3.1.86
   H+ + Malonyl-[acyl-carrier protein] + Octanoyl-ACP (n-C8:0ACP) -> 3-Oxodecanoyl-[acyl-carrier protein] + Acyl carrier protein + CO2  (cytosol)
   Genes: WP_022652984.1 or WP_022652988.1

13. 3-oxoacyl-[acyl-carrier-protein] reductase (n-C10:0), EC 2.3.1.86
   3-Oxodecanoyl-[acyl-carrier protein] + H+ + Nicotinamide adenine dinucleotide phosphate - reduced <-> (R)-3-Hydroxydecanoyl-[acyl-carrier protein] + Nicotinamide adenine dinucleotide phosphate  (cytosol)
   Genes: WP_022652795.1 or WP_022652986.1 or WP_022653361.1 or WP_027405179.1

14. 3-hydroxyacyl-[acyl-carrier-protein] dehydratase (n-C10:0), EC 4.2.1.59
   (R)-3-Hydroxydecanoyl-[acyl-carrier protein] -> H2O + Trans-Dec-2-enoyl-[acyl-carrier protein]  (cytosol)
   Genes: WP_022653111.1

15. Enoyl-[acyl-carrier-protein] reductase (NADH) (n-C10:0), EC 2.3.1.-
   H+ + Nicotinamide adenine dinucleotide - reduced + Trans-Dec-2-enoyl-[acyl-carrier protein] -> Decanoyl-ACP (n-C10:0ACP) + Nicotinamide adenine dinucleotide  (cytosol)
   Genes: WP_022652575.1

16. 3-oxoacyl-[acyl-carrier-protein] synthase (n-C12:0), EC 2.3.1.86
   Decanoyl-ACP (n-C10:0ACP) + H+ + Malonyl-[acyl-carrier protein] -> 3-Oxododecanoyl-[acyl-carrier protein] + Acyl carrier protein + CO2  (cytosol)
   Genes: WP_022652984.1 or WP_022652988.1

17. 3-oxoacyl-[acyl-carrier-protein] reductase (n-C12:0), EC 2.3.1.86
   3-Oxododecanoyl-[acyl-carrier protein] + H+ + Nicotinamide adenine dinucleotide phosphate - reduced <-> (R)-3-Hydroxydodecanoyl-[acyl-carrier protein] + Nicotinamide adenine dinucleotide phosphate  (cytosol)
   Genes: WP_022652795.1 or WP_022652986.1 or WP_022653361.1 or WP_027405179.1

18. 3-hydroxyacyl-[acyl-carrier-protein] dehydratase (n-C12:0), EC 4.2.1.59
   (R)-3-Hydroxydodecanoyl-[acyl-carrier protein] -> H2O + Trans-Dodec-2-enoyl-[acyl-carrier protein]  (cytosol)
   Genes: WP_022653111.1

19. Enoyl-[acyl-carrier-protein] reductase (NADH) (n-C12:0), EC 2.3.1.-
   H+ + Nicotinamide adenine dinucleotide - reduced + Trans-Dodec-2-enoyl-[acyl-carrier protein] -> Dodecanoyl-ACP (n-C12:0ACP) + Nicotinamide adenine dinucleotide  (cytosol)
   Genes: WP_022652575.1

20. 3-oxoacyl-[acyl-carrier-protein] synthase (n-C14:0), EC 2.3.1.86
   Dodecanoyl-ACP (n-C12:0ACP) + H+ + Malonyl-[acyl-carrier protein] -> 3-Oxotetradecanoyl-[acyl-carrier protein] + Acyl carrier protein + CO2  (cytosol)
   Genes: WP_022652984.1 or WP_022652988.1

21. 3-oxoacyl-[acyl-carrier-protein] reductase (n-C14:0), EC 2.3.1.86
   3-Oxotetradecanoyl-[acyl-carrier protein] + H+ + Nicotinamide adenine dinucleotide phosphate - reduced <-> (R)-3-Hydroxytetradecanoyl-[acyl-carrier protein] + Nicotinamide adenine dinucleotide phosphate  (cytosol)
   Genes: WP_022652795.1 or WP_022652986.1 or WP_022653361.1 or WP_027405179.1

22. 3-hydroxyacyl-[acyl-carrier-protein] dehydratase (n-C14:0), EC 4.2.1.59
   (R)-3-Hydroxytetradecanoyl-[acyl-carrier protein] -> H2O + Trans-Tetradec-2-enoyl-[acyl-carrier protein]  (cytosol)
   Genes: WP_022653111.1

23. Enoyl-[acyl-carrier-protein] reductase (NADH) (n-C14:0), EC 2.3.1.-
   H+ + Nicotinamide adenine dinucleotide - reduced + Trans-Tetradec-2-enoyl-[acyl-carrier protein] -> Myristoyl-ACP (n-C14:0ACP) + Nicotinamide adenine dinucleotide  (cytosol)
   Genes: WP_022652575.1

24. 3-oxoacyl-[acyl-carrier-protein] synthase (n-C16:0), EC 2.3.1.86
   H+ + Malonyl-[acyl-carrier protein] + Myristoyl-ACP (n-C14:0ACP) -> 3-Oxohexadecanoyl-[acyl-carrier protein] + Acyl carrier protein + CO2  (cytosol)
   Genes: WP_022652984.1 or WP_022652988.1

25. 3-oxoacyl-[acyl-carrier-protein] reductase (n-C16:0), EC 2.3.1.86
   3-Oxohexadecanoyl-[acyl-carrier protein] + H+ + Nicotinamide adenine dinucleotide phosphate - reduced <-> R-3-hydroxypalmitoyl-[acyl-carrier protein] + Nicotinamide adenine dinucleotide phosphate  (cytosol)
   Genes: WP_022652795.1 or WP_022652986.1 or WP_022653361.1 or WP_027405179.1

26. 3-hydroxyacyl-[acyl-carrier-protein] dehydratase (n-C16:0), EC 4.2.1.59
   R-3-hydroxypalmitoyl-[acyl-carrier protein] -> H2O + Trans-Hexadec-2-enoyl-[acyl-carrier protein]  (cytosol)
   Genes: WP_022653111.1

27. Enoyl-[acyl-carrier-protein] reductase (NADH) (n-C16:0), EC 1.3.1.9
   H+ + Nicotinamide adenine dinucleotide - reduced + Trans-Hexadec-2-enoyl-[acyl-carrier protein] -> Nicotinamide adenine dinucleotide + Palmitoyl-ACP (n-C16:0ACP)  (cytosol)
   Genes: WP_022652575.1

28. 3-oxoacyl-[acyl-carrier-protein] synthase (n-C18:0), EC 2.3.1.41
   H+ + Malonyl-[acyl-carrier protein] + Palmitoyl-ACP (n-C16:0ACP) -> 3-Oxooctadecanoyl-[acyl-carrier protein] + Acyl carrier protein + CO2  (cytosol)
   Genes: WP_022652984.1 or WP_022652988.1

29. 3-oxoacyl-[acyl-carrier-protein] reductase (n-C18:0), EC 1.1.1.100
   3-Oxooctadecanoyl-[acyl-carrier protein] + H+ + Nicotinamide adenine dinucleotide phosphate - reduced <-> (R)-3-Hydroxyoctadecanoyl-[acyl-carrier protein] + Nicotinamide adenine dinucleotide phosphate  (cytosol)
   Genes: WP_022652795.1 or WP_022652986.1 or WP_022653361.1 or WP_027405179.1

30. 3-hydroxyacyl-[acyl-carrier-protein] dehydratase (n-C18:0), EC 4.2.1.61
   (R)-3-Hydroxyoctadecanoyl-[acyl-carrier protein] -> H2O + Trans-octadec-2-enoyl-[acyl-carrier protein]  (cytosol)
   Genes: WP_022653111.1

31. Enoyl-[acyl-carrier-protein] reductase (NADH) (n-C18:0), EC 1.3.1.9
   H+ + Nicotinamide adenine dinucleotide - reduced + Trans-octadec-2-enoyl-[acyl-carrier protein] -> Nicotinamide adenine dinucleotide + Octadecanoyl-ACP (n-C18:0ACP)  (cytosol)
   Genes: WP_022652575.1

32. Enoyl-[acyl-carrier-protein] reductase (NADPH) (n-C18:0), EC 1.3.1.10
   H+ + Nicotinamide adenine dinucleotide phosphate - reduced + Trans-octadec-2-enoyl-[acyl-carrier protein] -> Nicotinamide adenine dinucleotide phosphate + Octadecanoyl-ACP (n-C18:0ACP)  (cytosol)
   Genes: WP_022652575.1 or WP_022654205.1

33. Acyl-[acyl-carrier-protein] synthetase (n-C14:0), EC 6.2.1.20
   Acyl carrier protein + ATP + Tetradecanoate (n-C14:0) -> AMP + Myristoyl-ACP (n-C14:0ACP) + Diphosphate  (cytosol)
   Genes: WP_022652580.1

34. Acyl-[acyl-carrier-protein] synthetase  (n-C16:0), EC 6.2.1.20
   Acyl carrier protein + ATP + Hexadecanoate (n-C16:0) -> AMP + Palmitoyl-ACP (n-C16:0ACP) + Diphosphate  (cytosol)
   Genes: WP_022652580.1

35. Acyl-[acyl-carrier-protein] synthetase  (n-C16:1)
   Acyl carrier protein + ATP + Hexadecenoate (n-C16:1) -> AMP + Cis-hexadec-9-enoyl-[acyl-carrier protein] (n-C16:1) + Diphosphate  (cytosol)
   Genes: WP_022652580.1

36. 3-oxoacyl-[acyl-carrier-protein] synthase (n-C18:1), EC 2.3.1.179
   H+ + Cis-hexadec-9-enoyl-[acyl-carrier protein] (n-C16:1) + Malonyl-[acyl-carrier protein] -> 3-oxo-cis-vacc-11-enoyl-[acyl-carrier protein] + Acyl carrier protein + CO2  (cytosol)
   Genes: WP_022652984.1 or WP_022652988.1

37. 3-oxoacyl-[acyl-carrier-protein] reductase (n-C18:1), EC 1.1.1.100
   3-oxo-cis-vacc-11-enoyl-[acyl-carrier protein] + H+ + Nicotinamide adenine dinucleotide phosphate - reduced -> (R)-3-hydroxy-cis-vacc-11-enoyl-[acyl-carrier protein] + Nicotinamide adenine dinucleotide phosphate  (cytosol)
   Genes: WP_022652795.1 or WP_022652986.1 or WP_022653361.1 or WP_027405179.1

38. 3-hydroxyacyl-[acyl-carrier-protein] dehydratase (n-C18:1), EC 4.2.1.61
   (R)-3-hydroxy-cis-vacc-11-enoyl-[acyl-carrier protein] -> H2O + Trans-3-cis-11-vacceoyl-[acyl-carrier protein]  (cytosol)
   Genes: WP_022653111.1

39. Enoyl-[acyl-carrier-protein] reductase (NADH) (n-C18:1), EC 1.3.1.9
   H+ + Nicotinamide adenine dinucleotide - reduced + Trans-3-cis-11-vacceoyl-[acyl-carrier protein] -> Nicotinamide adenine dinucleotide + Cis-octadec-11-enoyl-[acyl-carrier protein] (n-C18:1)  (cytosol)
   Genes: WP_022652575.1

40. Enoyl-[acyl-carrier-protein] reductase (NADPH) (n-C18:1), EC 1.3.1.10
   H+ + Nicotinamide adenine dinucleotide phosphate - reduced + Trans-3-cis-11-vacceoyl-[acyl-carrier protein] -> Nicotinamide adenine dinucleotide phosphate + Cis-octadec-11-enoyl-[acyl-carrier protein] (n-C18:1)  (cytosol)
   Genes: WP_022652575.1 or WP_022654205.1

41. Acyl-[acyl-carrier-protein] synthetase  (n-C18:1)
   Acyl carrier protein + ATP + Octadecenoate (n-C18:1) -> AMP + Cis-octadec-11-enoyl-[acyl-carrier protein] (n-C18:1) + Diphosphate  (cytosol)
   Genes: WP_022652580.1

42. Acyl-[acyl-carrier-protein] synthetase  (n-C18:0), EC 6.2.1.20
   Acyl carrier protein + ATP + Octadecanoate (n-C18:0) -> AMP + Octadecanoyl-ACP (n-C18:0ACP) + Diphosphate  (cytosol)
   Genes: WP_022652580.1

43. Acyl-[acyl-carrier-protein] synthetase  (n-C10:0), EC 6.2.1.20
   Acyl carrier protein + ATP + Decanoate (n-C10:0) -> AMP + Decanoyl-ACP (n-C10:0ACP) + Diphosphate  (cytosol)
   Genes: WP_022652580.1

44. Fatty-acyl-ACP hydrolase, EC 3.1.2.21
   Decanoyl-ACP (n-C10:0ACP) + H2O -> Acyl carrier protein + Decanoate (n-C10:0) + H+  (cytosol)

45. Acyl-[acyl-carrier-protein] synthetase  (n-C8:0), EC 6.2.1.
   Acyl carrier protein + ATP + Octanoate (n-C8:0) -> AMP + Octanoyl-ACP (n-C8:0ACP) + Diphosphate  (cytosol)
   Genes: WP_022652580.1

46. Fatty-acyl-ACP hydrolase, EC 3.1.2.21
   H2O + Octanoyl-ACP (n-C8:0ACP) -> Acyl carrier protein + H+ + Octanoate (n-C8:0)  (cytosol)

47. Enoyl-[acyl-carrier-protein] reductase (NADPH) (n-C16:0), EC 1.3.1.10
   H+ + Nicotinamide adenine dinucleotide phosphate - reduced + Trans-Hexadec-2-enoyl-[acyl-carrier protein] -> Nicotinamide adenine dinucleotide phosphate + Palmitoyl-ACP (n-C16:0ACP)  (cytosol)
   Genes: WP_022652575.1 or WP_022654205.1

48. Enoyl-[acyl-carrier-protein] reductase (NADPH) (n-C14:0), EC 2.3.1.86
   H+ + Nicotinamide adenine dinucleotide phosphate - reduced + Trans-Tetradec-2-enoyl-[acyl-carrier protein] -> Myristoyl-ACP (n-C14:0ACP) + Nicotinamide adenine dinucleotide phosphate  (cytosol)
   Genes: WP_022652575.1 or WP_022654205.1

49. Enoyl-[acyl-carrier-protein] reductase (NADPH) (n-C12:0), EC 2.3.1.86
   H+ + Nicotinamide adenine dinucleotide phosphate - reduced + Trans-Dodec-2-enoyl-[acyl-carrier protein] -> Dodecanoyl-ACP (n-C12:0ACP) + Nicotinamide adenine dinucleotide phosphate  (cytosol)
   Genes: WP_022652575.1 or WP_022654205.1

50. Enoyl-[acyl-carrier-protein] reductase (NADPH) (n-C10:0), EC 2.3.1.86
   H+ + Nicotinamide adenine dinucleotide phosphate - reduced + Trans-Dec-2-enoyl-[acyl-carrier protein] -> Decanoyl-ACP (n-C10:0ACP) + Nicotinamide adenine dinucleotide phosphate  (cytosol)
   Genes: WP_022652575.1 or WP_022654205.1

51. Trans-2-decenoyl-ACP isomerase
   Trans-Dec-2-enoyl-[acyl-carrier protein] <-> Cis-dec-3-enoyl-[acyl-carrier protein] (n-C10:1)  (cytosol)
   Genes: WP_022653111.1

52. 3-oxoacyl-[acyl-carrier-protein] synthase (n-C12:1), EC 2.3.1.41
   Cis-dec-3-enoyl-[acyl-carrier protein] (n-C10:1) + H+ + Malonyl-[acyl-carrier protein] -> 3-oxo-cis-dodec-5-enoyl-[acyl-carrier protein] + Acyl carrier protein + CO2  (cytosol)
   Genes: WP_022652984.1 or WP_022652988.1

53. 3-oxoacyl-[acyl-carrier-protein] reductase (n-C12:1), EC 1.1.1.100
   3-oxo-cis-dodec-5-enoyl-[acyl-carrier protein] + H+ + Nicotinamide adenine dinucleotide phosphate - reduced -> (R)-3-hydroxy-cis-dodec-5-enoyl-[acyl-carrier protein] + Nicotinamide adenine dinucleotide phosphate  (cytosol)
   Genes: WP_022652795.1 or WP_022652986.1 or WP_022653361.1 or WP_027405179.1

54. 3-hydroxyacyl-[acyl-carrier-protein] dehydratase (n-C12:1), EC 4.2.1.61
   (R)-3-hydroxy-cis-dodec-5-enoyl-[acyl-carrier protein] -> H2O + Trans-3-cis-5-dodecenoyl-[acyl-carrier protein]  (cytosol)
   Genes: WP_022653111.1

55. Enoyl-[acyl-carrier-protein] reductase (NADH) (n-C12:1), EC 1.3.1.9
   H+ + Nicotinamide adenine dinucleotide - reduced + Trans-3-cis-5-dodecenoyl-[acyl-carrier protein] -> Cis-dodec-5-enoyl-[acyl-carrier protein] (n-C12:1) + Nicotinamide adenine dinucleotide  (cytosol)
   Genes: WP_022652575.1

56. 3-oxoacyl-[acyl-carrier-protein] synthase (n-C14:1), EC 2.3.1.41
   Cis-dodec-5-enoyl-[acyl-carrier protein] (n-C12:1) + H+ + Malonyl-[acyl-carrier protein] -> 3-oxo-cis-myristol-7-eoyl-[acyl-carrier protein] + Acyl carrier protein + CO2  (cytosol)
   Genes: WP_022652984.1 or WP_022652988.1

57. 3-oxoacyl-[acyl-carrier-protein] reductase (n-C14:1), EC 1.1.1.100
   3-oxo-cis-myristol-7-eoyl-[acyl-carrier protein] + H+ + Nicotinamide adenine dinucleotide phosphate - reduced -> (R)-3-hydroxy-cis-myristol-7-eoyl-[acyl-carrier protein] + Nicotinamide adenine dinucleotide phosphate  (cytosol)
   Genes: WP_022652795.1 or WP_022652986.1 or WP_022653361.1 or WP_027405179.1

58. 3-hydroxyacyl-[acyl-carrier-protein] dehydratase (n-C14:1), EC 4.2.1.61
   (R)-3-hydroxy-cis-myristol-7-eoyl-[acyl-carrier protein] -> H2O + Trans-3-cis-7-myristoleoyl-[acyl-carrier protein]  (cytosol)
   Genes: WP_022653111.1

59. Enoyl-[acyl-carrier-protein] reductase (NADH) (n-C14:1), EC 1.3.1.9
   H+ + Nicotinamide adenine dinucleotide - reduced + Trans-3-cis-7-myristoleoyl-[acyl-carrier protein] -> Nicotinamide adenine dinucleotide + Cis-tetradec-7-enoyl-[acyl-carrier protein] (n-C14:1)  (cytosol)
   Genes: WP_022652575.1

60. 3-oxoacyl-[acyl-carrier-protein] synthase (n-C16:1), EC 2.3.1.41
   H+ + Malonyl-[acyl-carrier protein] + Cis-tetradec-7-enoyl-[acyl-carrier protein] (n-C14:1) -> 3-oxo-cis-palm-9-eoyl-[acyl-carrier protein] + Acyl carrier protein + CO2  (cytosol)
   Genes: WP_022652984.1 or WP_022652988.1

61. 3-oxoacyl-[acyl-carrier-protein] reductase (n-C16:1), EC 1.1.1.100
   3-oxo-cis-palm-9-eoyl-[acyl-carrier protein] + H+ + Nicotinamide adenine dinucleotide phosphate - reduced -> (R)-3-hydroxy-cis-palm-9-eoyl-[acyl-carrier protein] + Nicotinamide adenine dinucleotide phosphate  (cytosol)
   Genes: WP_022652795.1 or WP_022652986.1 or WP_022653361.1 or WP_027405179.1

62. 3-hydroxyacyl-[acyl-carrier-protein] dehydratase (n-C16:1), EC 4.2.1.61
   (R)-3-hydroxy-cis-palm-9-eoyl-[acyl-carrier protein] -> H2O + Trans-3-cis-9-palmitoleoyl-[acyl-carrier protein]  (cytosol)
   Genes: WP_022653111.1

63. Enoyl-[acyl-carrier-protein] reductase (NADH) (n-C16:1), EC 1.3.1.9
   H+ + Nicotinamide adenine dinucleotide - reduced + Trans-3-cis-9-palmitoleoyl-[acyl-carrier protein] -> Cis-hexadec-9-enoyl-[acyl-carrier protein] (n-C16:1) + Nicotinamide adenine dinucleotide  (cytosol)
   Genes: WP_022652575.1

64. Enoyl-[acyl-carrier-protein] reductase (NADPH) (n-C16:1), EC 1.3.1.10
   H+ + Nicotinamide adenine dinucleotide phosphate - reduced + Trans-3-cis-9-palmitoleoyl-[acyl-carrier protein] -> Cis-hexadec-9-enoyl-[acyl-carrier protein] (n-C16:1) + Nicotinamide adenine dinucleotide phosphate  (cytosol)
   Genes: WP_022652575.1 or WP_022654205.1

65. Enoyl-[acyl-carrier-protein] reductase (NADPH) (n-C14:1), EC 1.3.1.10
   H+ + Nicotinamide adenine dinucleotide phosphate - reduced + Trans-3-cis-7-myristoleoyl-[acyl-carrier protein] -> Nicotinamide adenine dinucleotide phosphate + Cis-tetradec-7-enoyl-[acyl-carrier protein] (n-C14:1)  (cytosol)
   Genes: WP_022652575.1 or WP_022654205.1

66. Enoyl-[acyl-carrier-protein] reductase (NADPH) (n-C12:1), EC 1.3.1.10
   H+ + Nicotinamide adenine dinucleotide phosphate - reduced + Trans-3-cis-5-dodecenoyl-[acyl-carrier protein] -> Cis-dodec-5-enoyl-[acyl-carrier protein] (n-C12:1) + Nicotinamide adenine dinucleotide phosphate  (cytosol)
   Genes: WP_022652575.1 or WP_022654205.1

67. Enoyl-[acyl-carrier-protein] reductase (NADPH) (n-C8:0), EC 2.3.1.86
   H+ + Nicotinamide adenine dinucleotide phosphate - reduced + Trans-Oct-2-enoyl-[acyl-carrier protein] -> Nicotinamide adenine dinucleotide phosphate + Octanoyl-ACP (n-C8:0ACP)  (cytosol)
   Genes: WP_022652575.1 or WP_022654205.1

68. Enoyl-[acyl-carrier-protein] reductase (NADPH) (n-C6:0), EC 2.3.1.86
   H+ + Nicotinamide adenine dinucleotide phosphate - reduced + Trans-Hex-2-enoyl-[acyl-carrier protein] -> Hexanoyl-ACP (n-C6:0ACP) + Nicotinamide adenine dinucleotide phosphate  (cytosol)
   Genes: WP_022652575.1 or WP_022654205.1

69. Enoyl-[acyl-carrier-protein] reductase (NADPH) (n-C4:0), EC 2.3.1.86
   But-2-enoyl-[acyl-carrier protein] + H+ + Nicotinamide adenine dinucleotide phosphate - reduced -> Butyryl-ACP (n-C4:0ACP) + Nicotinamide adenine dinucleotide phosphate  (cytosol)
   Genes: WP_022652575.1 or WP_022654205.1

70. D-alanine-D-alanine ligase (reversible), EC 6.3.2.4
   2 D-Alanine + ATP <-> ADP + D-Alanyl-D-alanine + H+ + Phosphate  (cytosol)
   Genes: WP_022654146.1

71. UDP-N-acetylmuramoyl-L-alanyl-D-glutamyl-meso-2,6-diaminopimeloyl-D-alanyl-D-alanine synthetase, EC 6.3.2.10
   D-Alanyl-D-alanine + ATP + UDP-N-acetylmuramoyl-L-alanyl-D-gamma-glutamyl-meso-2,6-diaminopimelate -> ADP + H+ + Phosphate + UDP-N-acetylmuramoyl-L-alanyl-D-glutamyl-meso-2,6-diaminopimeloyl-D-alanyl-D-alanine  (cytosol)
   Genes: WP_022653865.1

72. Phospho-N-acetylmuramoyl-pentapeptide-transferase (meso-2,6-diaminopimelate), EC 2.7.8.13
   Undecaprenyl phosphate + UDP-N-acetylmuramoyl-L-alanyl-D-glutamyl-meso-2,6-diaminopimeloyl-D-alanyl-D-alanine -> Undecaprenyl-diphospho-N-acetylmuramoyl-L-alanyl-D-glutamyl-meso-2,6-diaminopimeloyl-D-alanyl-D-alanine + UMP  (cytosol)
   Genes: WP_022653864.1

73. UDP-N-acetylglucosamine-N-acetylmuramyl-(pentapeptide)pyrophosphoryl-undecaprenol N-acetylglucosamine transferase, EC 2.4.1.227
   UDP-N-acetyl-D-glucosamine + Undecaprenyl-diphospho-N-acetylmuramoyl-L-alanyl-D-glutamyl-meso-2,6-diaminopimeloyl-D-alanyl-D-alanine -> H+ + Undecaprenyl-diphospho-N-acetylmuramoyl-(N-acetylglucosamine)-L-ala-D-glu-meso-2,6-diaminopimeloyl-D-ala-D-ala + UDP  (cytosol)
   Genes: WP_027405277.1

74. Fatty-acid-CoA ligase (decanoate transport via vectoral Co-A coupling)
   ATP [cytosol] + Coenzyme A [cytosol] + Decanoate (n-C10:0) [periplasm] + H+ [periplasm] -> AMP [cytosol] + Decanoyl-CoA (n-C10:0CoA) [cytosol] + H+ [cytosol] + Diphosphate [cytosol]
   Genes: WP_022652550.1 or WP_022652553.1 or WP_022654441.1 or WP_022654566.1

75. Fatty-acid-CoA ligase (dodecanoate transport via vectoral Co-A coupling)
   ATP [cytosol] + Coenzyme A [cytosol] + Dodecanoate (n-C12:0) [periplasm] + H+ [periplasm] -> AMP [cytosol] + Dodecanoyl-CoA (n-C12:0CoA) [cytosol] + H+ [cytosol] + Diphosphate [cytosol]
   Genes: WP_022652550.1 or WP_022652553.1 or WP_022654441.1 or WP_022654566.1

76. Fatty-acid-CoA ligase (tetradecanoate transport via vectoral Co-A coupling)
   ATP [cytosol] + Coenzyme A [cytosol] + H+ [periplasm] + Tetradecanoate (n-C14:0) [periplasm] -> AMP [cytosol] + H+ [cytosol] + Diphosphate [cytosol] + Tetradecanoyl-CoA (n-C14:0CoA) [cytosol]
   Genes: WP_022652550.1 or WP_022652553.1 or WP_022654441.1 or WP_022654566.1

77. Fatty-acid-CoA ligase (tetradecenoate transport via vectoral Co-A coupling)
   ATP [cytosol] + Coenzyme A [cytosol] + H+ [periplasm] + Tetradecenoate (n-C14:1) [periplasm] -> AMP [cytosol] + H+ [cytosol] + Diphosphate [cytosol] + Tetradecenoyl-CoA (n-C14:1CoA) [cytosol]
   Genes: WP_022652550.1 or WP_022652553.1 or WP_022654441.1 or WP_022654566.1

78. Fatty-acid-CoA ligase (hexadecanoate transport via vectoral Co-A coupling)
   ATP [cytosol] + Coenzyme A [cytosol] + H+ [periplasm] + Hexadecanoate (n-C16:0) [periplasm] -> AMP [cytosol] + H+ [cytosol] + Palmitoyl-CoA (n-C16:0CoA) [cytosol] + Diphosphate [cytosol]
   Genes: WP_022652550.1 or WP_022652553.1 or WP_022654441.1 or WP_022654566.1

79. Fatty-acid-CoA ligase (hexadecenoate transport via vectoral Co-A coupling)
   ATP [cytosol] + Coenzyme A [cytosol] + H+ [periplasm] + Hexadecenoate (n-C16:1) [periplasm] -> AMP [cytosol] + H+ [cytosol] + Hexadecenoyl-CoA (n-C16:1CoA) [cytosol] + Diphosphate [cytosol]
   Genes: WP_022652550.1 or WP_022652553.1 or WP_022654441.1 or WP_022654566.1

80. Fatty-acid-CoA thioesterase (hexadecenoate)
   H2O + Hexadecenoyl-CoA (n-C16:1CoA) -> Coenzyme A + H+ + Hexadecenoate (n-C16:1)  (cytosol)

81. Fatty-acid-CoA ligase (octadecanoate transport via vectoral Co-A coupling)
   ATP [cytosol] + Coenzyme A [cytosol] + H+ [periplasm] + Octadecanoate (n-C18:0) [periplasm] -> AMP [cytosol] + H+ [cytosol] + Diphosphate [cytosol] + Stearoyl-CoA (n-C18:0CoA) [cytosol]
   Genes: WP_022652550.1 or WP_022652553.1 or WP_022654441.1 or WP_022654566.1

82. Fatty-acid-CoA ligase (octadecenoate transport via vectoral Co-A coupling)
   ATP [cytosol] + Coenzyme A [cytosol] + H+ [periplasm] + Octadecenoate (n-C18:1) [periplasm] -> AMP [cytosol] + H+ [cytosol] + Octadecenoyl-CoA (n-C18:1CoA) [cytosol] + Diphosphate [cytosol]
   Genes: WP_022652550.1 or WP_022652553.1 or WP_022654441.1 or WP_022654566.1

83. Fatty-acid-CoA ligase (hexanoate transport via vectoral Co-A coupling)
   ATP [cytosol] + Coenzyme A [cytosol] + H+ [periplasm] + Hexanoate (n-C6:0) [periplasm] -> AMP [cytosol] + H+ [cytosol] + Hexanoyl-CoA (n-C6:0CoA) [cytosol] + Diphosphate [cytosol]
   Genes: WP_022652550.1 or WP_022652553.1 or WP_022654441.1 or WP_022654566.1

84. Fatty-acid-CoA ligase (octanoate transport via vectoral Co-A coupling)
   ATP [cytosol] + Coenzyme A [cytosol] + H+ [periplasm] + Octanoate (n-C8:0) [periplasm] -> AMP [cytosol] + H+ [cytosol] + Octanoyl-CoA (n-C8:0CoA) [cytosol] + Diphosphate [cytosol]
   Genes: WP_022652550.1 or WP_022652553.1 or WP_022654441.1 or WP_022654566.1

85. Glucosamine-1-phosphate N-acetyltransferase, EC 2.3.1.157
   Acetyl-CoA + D-Glucosamine 1-phosphate -> N-Acetyl-D-glucosamine 1-phosphate + Coenzyme A + H+  (cytosol)
   Genes: WP_022653666.1 or WP_022654236.1

86. UDP-N-acetylglucosamine diphosphorylase, EC 2.7.7.23
   N-Acetyl-D-glucosamine 1-phosphate + H+ + UTP -> Diphosphate + UDP-N-acetyl-D-glucosamine  (cytosol)
   Genes: WP_022653666.1 or WP_022654236.1

87. UDP-N-acetylglucosamine 1-carboxyvinyltransferase, EC 2.5.1.7
   Phosphoenolpyruvate + UDP-N-acetyl-D-glucosamine -> Phosphate + UDP-N-acetyl-3-O-(1-carboxyvinyl)-D-glucosamine  (cytosol)
   Genes: WP_022652651.1

88. UDP-N-acetylenolpyruvoylglucosamine reductase, EC 1.3.1.98
   H+ + Nicotinamide adenine dinucleotide phosphate - reduced + UDP-N-acetyl-3-O-(1-carboxyvinyl)-D-glucosamine -> Nicotinamide adenine dinucleotide phosphate + UDP-N-acetylmuramate  (cytosol)
   Genes: WP_027405121.1

89. UDP-N-acetylmuramoyl-L-alanine synthetase, EC 6.3.2.8
   L-Alanine + ATP + UDP-N-acetylmuramate -> ADP + H+ + Phosphate + UDP-N-acetylmuramoyl-L-alanine  (cytosol)
   Genes: WP_022654147.1

90. UDP-N-acetylmuramoyl-L-alanyl-D-glutamate synthetase, EC 6.3.2.9
   ATP + D-Glutamate + UDP-N-acetylmuramoyl-L-alanine -> ADP + H+ + Phosphate + UDP-N-acetylmuramoyl-L-alanyl-D-glutamate  (cytosol)
   Genes: WP_081642724.1

91. UDP-N-acetylmuramoyl-L-alanyl-D-glutamyl-meso-2,6-diaminopimelate synthetase, EC 6.3.2.13
   Meso-2,6-Diaminoheptanedioate + ATP + UDP-N-acetylmuramoyl-L-alanyl-D-glutamate -> ADP + H+ + Phosphate + UDP-N-acetylmuramoyl-L-alanyl-D-gamma-glutamyl-meso-2,6-diaminopimelate  (cytosol)
   Genes: WP_022653866.1

92. Alpha-D-glucose cytidylyltransferase, EC 2.7.7.33
   CTP + D-Glucose 1-phosphate + H+ <-> Diphosphate + CDP-glucose  (cytosol)
   Genes: WP_022654494.1

93. CDP glucose 4 6 dehydratase, EC 4.2.1.45
   CDP-glucose -> H2O + CDP-4-dehydro-6-deoxy-D-glucose  (cytosol)

94. CDP 4 dehydro 6 deoxyglucose reductase
   H+ + Nicotinamide adenine dinucleotide - reduced + CDP-4-dehydro-6-deoxy-D-glucose -> H2O + Nicotinamide adenine dinucleotide + CDP-4-dehydro-3-6-dideoxy-D-glucose  (cytosol)

95. CDP abequose synthase
   H+ + Nicotinamide adenine dinucleotide - reduced + CDP-4-dehydro-3-6-dideoxy-D-glucose -> Nicotinamide adenine dinucleotide + CDP-abequose  (cytosol)

96. Glucose-1-phosphate thymidylyltransferase, EC 2.7.7.24
   DTTP + D-Glucose 1-phosphate + H+ -> DTDPglucose + Diphosphate  (cytosol)
   Genes: WP_022654409.1 or WP_022654494.1 or WP_022654540.1

97. DTDPglucose 4,6-dehydratase, EC 4.2.1.46
   DTDPglucose -> DTDP-4-dehydro-6-deoxy-D-glucose + H2O  (cytosol)
   Genes: WP_022654032.1 or WP_022654497.1 or WP_022654538.1

98. DTDP-4-dehydrorhamnose 3,5-epimerase, EC 5.1.3.13
   DTDP-4-dehydro-6-deoxy-D-glucose -> DTDP-4-dehydro-6-deoxy-L-mannose  (cytosol)
   Genes: WP_022654685.1 or WP_081642764.1

99. DTDP-4-dehydrorhamnose reductase, EC 1.1.1.133
   DTDP-4-dehydro-6-deoxy-L-mannose + H+ + Nicotinamide adenine dinucleotide phosphate - reduced -> DTDP-L-rhamnose + Nicotinamide adenine dinucleotide phosphate  (cytosol)
   Genes: WP_022654539.1

100. UTP-glucose-1-phosphate uridylyltransferase (irreversible), EC 2.7.7.9
   D-Glucose 1-phosphate + H+ + UTP -> Diphosphate + UDPglucose  (cytosol)
   Genes: WP_027405028.1

101. UDPglucose 6-dehydrogenase, EC 1.1.1.22
   H2O + 2 Nicotinamide adenine dinucleotide + UDPglucose -> 3 H+ + 2 Nicotinamide adenine dinucleotide - reduced + UDP-D-glucuronate  (cytosol)
   Genes: WP_022653926.1

102. Glutamine-fructose-6-phosphate transaminase, EC 2.6.1.16
   D-Fructose 6-phosphate + L-Glutamine -> D-Glucosamine 6-phosphate + L-Glutamate  (cytosol)
   Genes: WP_022652707.1

103. Phosphoglucosamine mutase, EC 5.4.2.10
   D-Glucosamine 1-phosphate <-> D-Glucosamine 6-phosphate  (cytosol)
   Genes: WP_027405104.1

104. Glutamate racemase, EC 5.1.1.3
   D-Glutamate <-> L-Glutamate  (cytosol)
   Genes: WP_022652910.1

105. Mannose-1-phosphate guanylyltransferase (GDP), EC 2.7.7.22
   GDP + H+ + D-Mannose 1-phosphate -> GDP-D-mannose + Phosphate  (cytosol)
   Genes: WP_022654236.1

106. Myo-inositol 1-phosphatase, EC 3.1.3.25
   H2O + 1D-myo-Inositol 1-phosphate -> Myo-Inositol + Phosphate  (cytosol)
   Genes: WP_022654756.1 or WP_022654787.1

107. O-antigen Acetyl-Transferase
   Acetyl-CoA + Undecaprenyl diphosphate galactose-rhamnose-mannose-abequose -> Coenzyme A + Undecaprenyl diphosphate galactose-rhamnose-mannose-abequose-acetyl  (cytosol)

108. Undecaprenyl-diphosphatase
   H2O + Undecaprenyl diphosphate -> H+ + Phosphate + Undecaprenyl phosphate  (cytosol)
   Genes: WP_027405351.1

109. Undecaprenyl phosphate 4-amino-4-deoxy L-arabinose synthase
   Undecaprenyl phosphate + Uridine 5''-diphospho-{beta}-4-deoxy-4-amino-L-arabinose -> Undecaprenyl phosphate-4-amino-4-deoxy-L-arabinose + UDP  (cytosol)